One subsystem of EMBL GEMs Coprobacter secundus 177, a genome-scale metabolic model of Coprobacter secundus 177: 4 reactions and 3 genes.
The model file names no subsystems; reactions are grouped by the subsystem or pathway that their identifiers have in BiGG, VMH, KEGG or MetaCyc, so a group may be only a fragment of its pathway.

1. 4 hydroxyphenylacetate 3 monooxygenase FADH2, EC 1.14.14.9
   Flavin adenine dinucleotide reduced + O2 + 4-Hydroxyphenylacetate → Flavin adenine dinucleotide oxidized + H2O + 3-4-Dihydroxyphenylacetate  (cytosol)

2. 3 4 dihydroxyphenylacetate 2 3 dioxygenase, EC 1.13.11.15
   O2 + 3-4-Dihydroxyphenylacetate → H+ + 2-Hydroxy-5-carboxymethylmuconate-Semialdehyde  (cytosol)
   Genes: WP_044229098.1

3. 4 carboxy 2 hydroxymuconate 6 semialdehyde dehydrogenase, EC 1.2.1.60
   H2O + Nicotinamide adenine dinucleotide + 2-Hydroxy-5-carboxymethylmuconate-Semialdehyde → 2 H+ + Nicotinamide adenine dinucleotide - reduced + 5-Carboxymethyl-2-hydroxymuconate  (cytosol)
   Genes: WP_021929719.1

4. 5 carboxy 2 oxohept 3 enedioate decarboxylation
   H+ + 5-Carboxy-2-oxohept-3-enedioate → CO2 + 2-Hydroxyhepta-2-4-dienedioate  (cytosol)
   Genes: WP_044224875.1

Subsystem: 4 hydroxyphenylacetate catabolism